L-valine degradation in Paraburkholderia pallida

Class: Amino-acid degradation. Proteins placed by automatic annotation (unreviewed entries).

Member: 3-hydroxyisobutyrate dehydrogenase (EC 1.1.1.31). Genes: mmsB (E1956_21220, A0A4P7D014)
  3-hydroxy-2-methylpropanoate + NAD(+) = 2-methyl-3-oxopropanoate + NADH + H(+) [RHEA:17681]
